One subsystem of EMBL GEMs Porphyromonas macacae DSM 20710 JCM 13914, a genome-scale metabolic model of Porphyromonas macacae DSM 20710 JCM 13914: 102 reactions and 82 genes.
The model file names no subsystems; reactions are grouped by the subsystem or pathway that their identifiers have in BiGG, VMH, KEGG or MetaCyc, so a group may be only a fragment of its pathway.

1. 4-amino-4-deoxychorismate synthase, EC 2.6.1.85
   Chorismate + L-Glutamine => 4-amino-4-deoxychorismate + L-Glutamate  (cytosol)
   Genes: WP_018360826.1

2. 4-aminobenzoate synthase, EC 4.1.3.38
   4-amino-4-deoxychorismate => 4-Aminobenzoate + H+ + Pyruvate  (cytosol)
   Genes: WP_018359452.1 or WP_018360826.1

3. Dihydropteroate synthase, EC 2.5.1.15
   4-Aminobenzoate + 6-hydroxymethyl-dihydropterin pyrophosphate => Dihydropteroate + Diphosphate  (cytosol)
   Genes: WP_040575245.1

4. Dihydrofolate synthase, EC 6.3.2.17
   ATP + Dihydropteroate + L-Glutamate => ADP + 7,8-Dihydrofolate + H+ + Phosphate  (cytosol)
   Genes: WP_018361212.1

5. Dihydrofolate reductase, EC 1.5.1.3
   7,8-Dihydrofolate + H+ + NADPH <=> NADP+ + 5,6,7,8-Tetrahydrofolate  (cytosol)
   Genes: WP_018360962.1

6. 1-deoxy-D-xylulose 5-phosphate synthase, EC 2.2.1.7
   Glyceraldehyde 3-phosphate + H+ + Pyruvate => CO2 + 1-deoxy-D-xylulose 5-phosphate  (cytosol)
   Genes: WP_018360960.1

7. 1-deoxy-D-xylulose reductoisomerase, EC 1.1.1.267
   1-deoxy-D-xylulose 5-phosphate + H+ + NADPH => 2-C-methyl-D-erythritol 4-phosphate + NADP+  (cytosol)
   Genes: WP_018361181.1

8. 2-C-methyl-D-erythritol 4-phosphate cytidylyltransferase, EC 2.7.7.60
   2-C-methyl-D-erythritol 4-phosphate + CTP + H+ => 4-(cytidine 5'-diphospho)-2-C-methyl-D-erythritol + Diphosphate  (cytosol)
   Genes: WP_018360563.1

9. 4-(cytidine 5'-diphospho)-2-C-methyl-D-erythritol kinase, EC 2.7.1.148
   4-(cytidine 5'-diphospho)-2-C-methyl-D-erythritol + ATP => 2-phospho-4-(cytidine 5'-diphospho)-2-C-methyl-D-erythritol + ADP + H+  (cytosol)
   Genes: WP_018360328.1

10. 2-C-methyl-D-erythritol 2,4-cyclodiphosphate synthase, EC 4.6.1.12
   2-phospho-4-(cytidine 5'-diphospho)-2-C-methyl-D-erythritol => 2-C-methyl-D-erythritol 2,4-cyclodiphosphate + CMP  (cytosol)
   Genes: WP_018359736.1

11. Pyridoxine 5'-phosphate synthase
   1-deoxy-D-xylulose 5-phosphate + NAD+ + O-Phospho-4-hydroxy-L-threonine => CO2 + H+ + 2 H2O + NADH + Pyridoxine 5'-phosphate + Phosphate  (cytosol)
   Genes: WP_018359738.1 or (WP_018359738.1 and WP_018360679.1)

12. Pyridoxine 5'-phosphate oxidase, EC 1.4.3.5
   O2 + Pyridoxine 5'-phosphate => Hydrogen peroxide + Pyridoxal 5'-phosphate  (cytosol)
   Genes: WP_018361283.1

13. D-alanine transaminase
   D-Alanine + Pyridoxal 5'-phosphate => Pyridoxamine 5'-phosphate + Pyruvate  (cytosol)
   Genes: WP_018360740.1

14. Hypothetical enyme, EC 3.1.3.74
   H2O + Pyridoxamine 5'-phosphate => Phosphate + Pyridoxamine  (cytosol)

15. Pyridoxamine 5'-phosphate oxidase, EC 1.4.3.5
   H2O + O2 + Pyridoxamine 5'-phosphate => Hydrogen peroxide + Ammonium + Pyridoxal 5'-phosphate  (cytosol)
   Genes: WP_018361283.1

16. Alanine transaminase
   L-Alanine + Pyridoxal 5'-phosphate => Pyridoxamine 5'-phosphate + Pyruvate  (cytosol)
   Genes: WP_018360740.1

17. Pyridoxal 5-phosphate phosphatase, EC 3.1.3.74
   H2O + Pyridoxal 5'-phosphate => Phosphate + Pyridoxal  (cytosol)
   Genes: WP_018360873.1

18. Pyridoxal kinase, EC 2.7.1.35
   ATP + Pyridoxal => ADP + H+ + Pyridoxal 5'-phosphate  (cytosol)

19. Pyridoxine 5-phosphate phosphatase, EC 3.1.3.74
   H2O + Pyridoxine 5'-phosphate => Phosphate + Pyridoxine  (cytosol)
   Genes: WP_018360873.1

20. Thiazole phosphate synthesis
   ATP + L-Cysteine + 1-deoxy-D-xylulose 5-phosphate + L-Tyrosine => 4-Methyl-5-(2-phosphoethyl)-thiazole + L-Alanine + AMP + CO2 + H+ + H2O + Diphosphate + 4-Hydroxy-benzyl alcohol  (cytosol)
   Genes: WP_018360838.1

21. Thiamine-phosphate diphosphorylase, EC 2.5.1.3
   2-Methyl-4-amino-5-hydroxymethylpyrimidine diphosphate + 4-Methyl-5-(2-phosphoethyl)-thiazole + H+ => Diphosphate + Thiamin monophosphate  (cytosol)
   Genes: WP_018359805.1

22. Thiamine-phosphate kinase, EC 2.7.4.16
   ATP + Thiamin monophosphate => ADP + Thiamine diphosphate  (cytosol)
   Genes: WP_018360007.1

23. Glutamyl-tRNA synthetase, EC 6.1.1.24
   ATP + L-Glutamate + TRNA (Glu) => AMP + L-Glutamyl-tRNA(Glu) + Diphosphate  (cytosol)
   Genes: WP_018360021.1

24. Glutamyl-tRNA reductase, EC 1.2.1.70
   L-Glutamyl-tRNA(Glu) + H+ + NADPH => L-Glutamate 1-semialdehyde + NADP+ + TRNA (Glu)  (cytosol)
   Genes: WP_018360335.1

25. Glutamate-1-semialdehyde aminotransferase, EC 5.4.3.8
   L-Glutamate 1-semialdehyde <=> 5-Amino-4-oxopentanoate  (cytosol)
   Genes: WP_018360339.1

26. Porphobilinogen synthase, EC 4.2.1.24
   2 5-Amino-4-oxopentanoate => H+ + 2 H2O + Porphobilinogen  (cytosol)
   Genes: WP_018360338.1

27. Hydroxymethylbilane synthase, EC 4.3.1.8
   H2O + 4 Porphobilinogen => Hydroxymethylbilane + 4 Ammonium  (cytosol)
   Genes: WP_018360336.1

28. Uroporphyrinogen-III synthase, EC 4.2.1.75
   Hydroxymethylbilane => H2O + Uroporphyrinogen III  (cytosol)
   Genes: WP_018360337.1

29. Uroporphyrinogen decarboxylase (uroporphyrinogen III), EC 4.1.1.37
   4 H+ + Uroporphyrinogen III => 4 CO2 + Coproporphyrinogen III  (cytosol)

30. Coproporphyrinogen oxidase (O2 required), EC 1.3.3.3
   Coproporphyrinogen III + 2 H+ + O2 => 2 CO2 + 2 H2O + Protoporphyrinogen IX  (cytosol)
   Genes: WP_081612826.1

31. Protoporphyrinogen oxidase (aerobic), EC 1.3.3.4
   1.5 O2 + Protoporphyrinogen IX => 3 H2O + Protoporphyrin  (cytosol)
   Genes: WP_018360069.1

32. Ferrochelatase, EC 4.99.1.1
   Fe2+ + Protoporphyrin => 2 H+ + Protoheme  (cytosol)
   Genes: WP_018359700.1

33. O-Phospho-4-hydroxy-L-threonine:2-oxoglutarate aminotransferase, EC 2.6.1.52
   L-Glutamate + 2-Oxo-3-hydroxy-4-phosphobutanoate <=> 2-Oxoglutarate + O-Phospho-4-hydroxy-L-threonine  (cytosol)
   Genes: WP_018360317.1

34. 4-amino-2-methyl-5-phosphomethylpyrimidine synthetase
   5-amino-1-(5-phospho-D-ribosyl)imidazole + H2O => 4-Amino-2-methyl-5-phosphomethylpyrimidine + 2 Formate + 4 H+  (cytosol)
   Genes: WP_025079323.1

35. Phosphomethylpyrimidine kinase, EC 2.7.4.7
   4-Amino-2-methyl-5-phosphomethylpyrimidine + ATP => 2-Methyl-4-amino-5-hydroxymethylpyrimidine diphosphate + ADP  (cytosol)
   Genes: WP_018359805.1

36. 4-amino-2-methyl-5-phosphomethylpyrimidine synthetase
   5-amino-1-(5-phospho-D-ribosyl)imidazole + H2O + NAD+ => 4-Amino-2-methyl-5-phosphomethylpyrimidine + 2 Formate + 3 H+ + NADH  (cytosol)
   Genes: WP_025079323.1

37. Aspartate 1-decarboxylase, EC 4.1.1.15
   L-Aspartate + H+ => Beta-Alanine + CO2  (cytosol)
   Genes: WP_018361028.1

38. Pantothenate synthase, EC 6.3.2.1
   Beta-Alanine + ATP + (R)-Pantoate => AMP + H+ + (R)-Pantothenate + Diphosphate  (cytosol)
   Genes: WP_018361160.1

39. Pantothenate kinase, EC 2.7.1.33
   ATP + (R)-Pantothenate => D-4'-Phosphopantothenate + ADP + H+  (cytosol)
   Genes: WP_018359948.1 or WP_025079608.1

40. Phosphopantothenate-cysteine ligase, EC 6.3.2.5
   D-4'-Phosphopantothenate + CTP + L-Cysteine => N-((R)-4-Phosphopantothenoyl)-L-cysteine + CMP + H+ + Diphosphate  (cytosol)
   Genes: WP_018360507.1

41. Phosphopantothenoylcysteine decarboxylase, EC 4.1.1.36
   N-((R)-4-Phosphopantothenoyl)-L-cysteine + H+ => CO2 + Pantetheine 4'-phosphate  (cytosol)
   Genes: WP_018360507.1

42. Pantetheine-phosphate adenylyltransferase, EC 2.7.7.3
   ATP + H+ + Pantetheine 4'-phosphate => Dephospho-CoA + Diphosphate  (cytosol)
   Genes: WP_018361116.1

43. Dephospho-CoA kinase, EC 2.7.1.24
   ATP + Dephospho-CoA => ADP + CoA + H+  (cytosol)
   Genes: WP_018359493.1

44. L-aspartate oxidase
   L-Aspartate + Ubiquinone-8 => H+ + Iminoaspartate + Ubiquinol-8  (cytosol)
   Genes: WP_018359740.1

45. Quinolinate synthase, EC 2.5.1.72
   Dihydroxyacetone phosphate + Iminoaspartate => 2 H2O + Phosphate + Quinolinate  (cytosol)
   Genes: WP_018359742.1

46. Nicotinate-nucleotide diphosphorylase (carboxylating), EC 2.4.2.19
   2 H+ + 5-Phospho-alpha-D-ribose 1-diphosphate + Quinolinate => CO2 + Nicotinate D-ribonucleotide + Diphosphate  (cytosol)
   Genes: WP_018359741.1

47. L-aspartate oxidase
   L-Aspartate + Menaquinone 8 => H+ + Iminoaspartate + Menaquinol 8  (cytosol)
   Genes: WP_018359740.1

48. L-aspartate oxidase, EC 1.5.99
   L-Aspartate + Fumarate => H+ + Iminoaspartate + Succinate  (cytosol)
   Genes: WP_018359740.1

49. L-aspartate oxidase, EC 1.4.3.16
   L-Aspartate + O2 => H+ + Hydrogen peroxide + Iminoaspartate  (cytosol)
   Genes: WP_018359740.1

50. Biotin synthase, EC 2.8.1.6
   Dethiobiotin + 2 Sulfur <=> Biotin + Hydrogen sulfide  (cytosol)
   Genes: WP_018360839.1

51. Biotin synthase, EC 2.8.1.6
   S-Adenosyl-L-methionine + Dethiobiotin + Sulfur => Biotin + 5'-Deoxyadenosine + H+ + L-Methionine  (cytosol)
   Genes: WP_018359546.1

52. 5'-deoxyadenosine nuclosidase
   5'-Deoxyadenosine + H2O => 5'-deoxyribose + Adenine  (cytosol)
   Genes: WP_018360669.1

53. 3,4-Dihydroxy-2-butanone-4-phosphate synthase, EC 4.1.99.12
   D-Ribulose 5-phosphate => 3,4-dihydroxy-2-butanone 4-phosphate + Formate + H+  (cytosol)
   Genes: WP_018359854.1 or WP_018360321.1

54. Riboflavin synthase, EC 2.5.1.78
   4-(1-D-Ribitylamino)-5-aminouracil + 3,4-dihydroxy-2-butanone 4-phosphate => 6,7-Dimethyl-8-(1-D-ribityl)lumazine + 2 H2O + Phosphate  (cytosol)
   Genes: WP_018361076.1 or (WP_018360006.1 and WP_018361076.1)

55. Riboflavin synthase, EC 2.5.1.9
   2 6,7-Dimethyl-8-(1-D-ribityl)lumazine => 4-(1-D-Ribitylamino)-5-aminouracil + Riboflavin  (cytosol)
   Genes: WP_018361076.1 or (WP_018360006.1 and WP_018361076.1)

56. Riboflavin kinase, EC 2.7.1.26
   ATP + Riboflavin => ADP + FMN + H+  (cytosol)
   Genes: WP_018360164.1

57. FMN adenylyltransferase, EC 2.7.7.2
   ATP + FMN + H+ => FAD + Diphosphate  (cytosol)
   Genes: WP_018360164.1

58. 1-hydroxy-2-methyl-2-(E)-butenyl 4-diphosphate reductase (dmpp), EC 1.17.1.2
   H+ + 1-hydroxy-2-methyl-2-(E)-butenyl 4-diphosphate + NADH => Dimethylallyl diphosphate + H2O + NAD+  (cytosol)
   Genes: WP_018359475.1 or WP_018360181.1

59. Dimethylallyltranstransferase, EC 2.5.1.1
   Dimethylallyl diphosphate + Isopentenyl diphosphate => Geranyl diphosphate + Diphosphate  (cytosol)
   Genes: WP_018359442.1 or WP_018360284.1

60. Geranyltranstransferase, EC 2.5.1.10
   Geranyl diphosphate + Isopentenyl diphosphate => Farnesyl diphosphate + Diphosphate  (cytosol)
   Genes: WP_018359442.1 or WP_018360284.1

61. Octaprenyl pyrophosphate synthase, EC 2.5.1.90
   Farnesyl diphosphate + 5 Isopentenyl diphosphate => All-trans-Octaprenyl diphosphate + 5 Diphosphate  (cytosol)
   Genes: WP_018359442.1

62. 1,4-dihydroxy-2-naphthoate octaprenyltransferase
   1,4-Dihydroxy-2-naphthoate + All-trans-Octaprenyl diphosphate => 2-Demethylmenaquinone 8 + CO2 + H+ + Diphosphate  (cytosol)
   Genes: WP_081612803.1

63. 1,4-dihydroxy-2-naphthoate octaprenyltransferase, EC 2.5.1.74
   1,4-Dihydroxy-2-naphthoate + H+ + All-trans-Octaprenyl diphosphate => 2-Demethylmenaquinol 8 + CO2 + Diphosphate  (cytosol)
   Genes: WP_081612803.1

64. S-adenosylmethione:2-demthylmenaquinole methyltransferase (menaquinone 8), EC 2.1.1.163
   2-Demethylmenaquinol 8 + S-Adenosyl-L-methionine => S-Adenosyl-L-homocysteine + H+ + Menaquinol 8  (cytosol)
   Genes: WP_018359899.1 or WP_018361132.1

65. Undecaprenyl diphosphate synthase, EC 2.5.1, 2.5.1.31, 2.5.1.
   Farnesyl diphosphate + 8 Isopentenyl diphosphate => 8 Diphosphate + Undecaprenyl diphosphate  (cytosol)
   Genes: WP_018359906.1

66. Erythrose 4-phosphate dehydrogenase, EC 1.2.1.72
   D-Erythrose 4-phosphate + H2O + NAD+ <=> 4-Phospho-D-erythronate + 2 H+ + NADH  (cytosol)
   Genes: WP_018359795.1

67. Erythronate 4-phosphate (4per) dehydrogenase, EC 1.1.1.290
   4-Phospho-D-erythronate + NAD+ <=> H+ + NADH + 2-Oxo-3-hydroxy-4-phosphobutanoate  (cytosol)
   Genes: WP_018359611.1

68. GDP diphosphokinase, EC 2.7.6.5
   ATP + GDP => AMP + H+ + Guanosine 3',5'-bis(diphosphate)  (cytosol)
   Genes: WP_018360815.1 or WP_018361121.1

69. Guanosine-3',5'-bis(diphosphate) 3'-diphosphatase, EC 3.1.7.2
   H2O + Guanosine 3',5'-bis(diphosphate) => GDP + Diphosphate  (cytosol)
   Genes: WP_018359415.1 or WP_018360815.1

70. Glutathione oxidoreductase, EC 1.8.1.7
   Oxidized glutathione + H+ + NADPH <=> 2 Reduced glutathione + NADP+  (cytosol)

71. GTP cyclohydrolase I, EC 3.5.4.16
   GTP + H2O => 2-Amino-4-hydroxy-6-(erythro-1,2,3-trihydroxypropyl)dihydropteridine triphosphate + Formate + H+  (cytosol)
   Genes: WP_018360286.1 or WP_018361217.1

72. Dihydroneopterin triphosphate pyrophosphatase, EC 3.6.1.67
   2-Amino-4-hydroxy-6-(erythro-1,2,3-trihydroxypropyl)dihydropteridine triphosphate + H2O => Dihydroneopterin monophosphate + H+ + Diphosphate  (cytosol)
   Genes: WP_018360492.1

73. Dihydroneopterin monophosphate dephosphorylase, EC 3.6.1.-
   Dihydroneopterin monophosphate + H2O => Dihydroneopterin + Phosphate  (cytosol)
   Genes: WP_018360492.1

74. Dihydroneopterin aldolase reversible, EC 4.1.2.25
   Dihydroneopterin <=> 6-hydroxymethyl dihydropterin + Glycolaldehyde  (cytosol)
   Genes: WP_018361104.1

75. 6-hydroxymethyl-dihydropterin pyrophosphokinase, EC 2.7.6.3
   6-hydroxymethyl dihydropterin + ATP => 6-hydroxymethyl-dihydropterin pyrophosphate + AMP + H+  (cytosol)
   Genes: WP_025079592.1

76. GTP cyclohydrolase II (25drapp), EC 3.5.4.25
   GTP + 3 H2O => 2,5-Diamino-6-(ribosylamino)-4-(3H)-pyrimidinone 5'-phosphate + Formate + 2 H+ + Diphosphate  (cytosol)
   Genes: WP_018359854.1

77. Diaminohydroxyphosphoribosylaminopryrimidine deaminase (25drapp), EC 3.5.4.26
   2,5-Diamino-6-(ribosylamino)-4-(3H)-pyrimidinone 5'-phosphate + H+ + H2O => 5-Amino-6-(5'-phosphoribosylamino)uracil + Ammonium  (cytosol)
   Genes: WP_018360068.1

78. 5-amino-6-(5-phosphoribosylamino)uracil reductase, EC 1.1.1.193
   5-Amino-6-(5'-phosphoribosylamino)uracil + H+ + NADPH => 5-Amino-6-(5'-phosphoribitylamino)uracil + NADP+  (cytosol)
   Genes: WP_018360068.1

79. Pyrimidine phosphatase, EC 3.1.3.-
   5-Amino-6-(5'-phosphoribitylamino)uracil + H2O => 4-(1-D-Ribitylamino)-5-aminouracil + Phosphate  (cytosol)

80. GTP diphosphokinase, EC 2.7.6.5
   ATP + GTP => AMP + Guanosine 3'-diphosphate 5'-triphosphate + H+  (cytosol)
   Genes: WP_018360815.1 or WP_018361121.1

81. Guanosine 3'-diphosphate 5'-triphosphate 3'-diphosphatase, EC 3.1.7.2
   Guanosine 3'-diphosphate 5'-triphosphate + H2O => GTP + Diphosphate  (cytosol)
   Genes: WP_018359415.1 or WP_018360815.1

82. Hydroxymethylpyrimidine kinase (ATP), EC 2.7.1.49
   4-Amino-5-hydroxymethyl-2-methylpyrimidine + ATP => 4-Amino-2-methyl-5-phosphomethylpyrimidine + ADP + H+  (cytosol)
   Genes: WP_018359805.1

83. 1-hydroxy-2-methyl-2-(E)-butenyl 4-diphosphate reductase (ipdp), EC 1.17.1.2
   H+ + 1-hydroxy-2-methyl-2-(E)-butenyl 4-diphosphate + NADH => H2O + Isopentenyl diphosphate + NAD+  (cytosol)
   Genes: WP_018359475.1 or WP_018360181.1

84. Lipoyl(octanoyl) transferase
   H+ + Octanoyl-ACP (n-C8:0ACP) => Acyl carrier protein + Octanoate (protein bound)  (cytosol)
   Genes: WP_018360870.1

85. Lipoate synthase
   [4Fe-4S] iron-sulfur cluster + 2 S-Adenosyl-L-methionine + H+ + NAD+ + Octanoate (protein bound) => [2Fe-2S] iron-sulfur cluster + 2 5'-Deoxyadenosine + 2 Fe2+ + Lipoate (protein bound) + 2 L-Methionine + NADH  (cytosol)
   Genes: WP_018361299.1

86. Biotin synthase
   [2Fe-2S] iron-sulfur cluster + S-Adenosyl-L-methionine + Dethiobiotin => [2Fe-1S] desulfurated iron-sulfur cluster + Biotin + 5'-Deoxyadenosine + H+ + L-Methionine  (cytosol)
   Genes: WP_018359546.1

87. SUF [2Fe-2S] regeneration
   [2Fe-1S] desulfurated iron-sulfur cluster + ATP + H2O + SufBCD scaffold complex + SufSE with bound sulfur => ADP + 5 H+ + Phosphate + SufBCD with bound [2Fe-2S] cluster + SufSE sulfur acceptor complex  (cytosol)
   Genes: WP_018359787.1 and WP_018360109.1 and WP_018361262.1 and WP_018361263.1 and WP_018361264.1

88. SUF [2Fe-2S] Synthesis II
   ATP + FADH2 + 2 Fe2+ + H2O + SufBCD with bound [2Fe-2S] cluster + 2 SufSE with bound sulfur => ADP + FAD + 7 H+ + Phosphate + SufBCD with two bound [2Fe-2S] clusters + 2 SufSE sulfur acceptor complex  (cytosol)

89. SUF [4Fe-4S] Reduction
   FADH2 + 2 H+ + SufBCD with two bound [2Fe-2S] clusters => FAD + SufBCD with bound [4Fe-4S] cluster  (cytosol)
   Genes: WP_018361262.1 and WP_018361263.1 and WP_018361264.1

90. SUF [4Fe-4S] Transfer
   4 H+ + SufBCD with bound [4Fe-4S] cluster => [4Fe-4S] iron-sulfur cluster + SufBCD scaffold complex  (cytosol)

91. Iron-sulfur cluster damage (peroxide, spontaneous)
   2 [4Fe-4S] iron-sulfur cluster + 2 H+ + Hydrogen peroxide => 2 [3Fe-4S] damaged iron-sulfur cluster + 2 Fe3+ + 2 H2O  (cytosol)
   Genes: none (spontaneous)

92. Iron-sulfur cluster repair
   [3Fe-4S] damaged iron-sulfur cluster + Fe2+ => [4Fe-4S] iron-sulfur cluster  (cytosol)
   Genes: WP_018360104.1

93. Fe(III) reduction
   FADH2 + 2 Fe3+ => FAD + 2 Fe2+ + 2 H+  (cytosol)

94. SUF Cysteine desulfuration
   L-Cysteine + SufSE sulfur acceptor complex => L-Alanine + SufSE with bound sulfur  (cytosol)
   Genes: WP_018359787.1 and WP_018360109.1

95. 3-methyl-2-oxobutanoate hydroxymethyltransferase, EC 2.1.2.11
   3-Methyl-2-oxobutanoate + H2O + 5,10-Methylenetetrahydrofolate => 2-Dehydropantoate + 5,6,7,8-Tetrahydrofolate  (cytosol)
   Genes: WP_018361066.1

96. 2-dehydropantoate 2-reductase, EC 1.1.1.169
   2-Dehydropantoate + H+ + NADPH => NADP+ + (R)-Pantoate  (cytosol)
   Genes: WP_018361164.1

97. NAD diphosphatase, EC 3.6.1.9
   H2O + NAD+ => AMP + 2 H+ + NMN  (cytosol)
   Genes: WP_018360449.1 or WP_018360938.1

98. Nicotinamide-nucleotide adenylyltransferase, EC 2.7.7.18
   ATP + H+ + NMN => NAD+ + Diphosphate  (cytosol)
   Genes: WP_018361109.1

99. NAD kinase, EC 2.7.1.23
   ATP + NAD+ => ADP + H+ + NADP+  (cytosol)
   Genes: WP_018360680.1

100. NAD synthase (nh3), EC 6.3.1.5
   ATP + Deamino-NAD+ + Ammonium => AMP + H+ + NAD+ + Diphosphate  (cytosol)
   Genes: WP_018361243.1

101. Nicotinamidase, EC 3.5.1.19
   H2O + Nicotinamide => Nicotinate + Ammonium  (cytosol)
   Genes: WP_025079652.1

102. Naphthoate synthase, EC 4.1.3.36
   O-Succinylbenzoyl-CoA => CoA + 1,4-Dihydroxy-2-naphthoate  (cytosol)

Subsystem: Cofactor and Prosthetic Group Biosynthesis